ATP-dependent chromatin remodeling - Ochotona curzoniae (black-lipped pika)
KEGG pathway ocz03082
Organism: Ochotona curzoniae (black-lipped pika) (Eukaryotes > Animals > Mammals > Lagomorpha)
Projected from a reference pathway through KEGG orthologs, so not all of it need apply to this organism.
Class: Genetic Information Processing > Chromosome

## Genes
* POLE3 (121144593): DNA polymerase epsilon subunit 3 [K02326; EC 2.7.7.7]
* RUVBL1 (121166162): RuvB-like protein 1 [K04499; EC 5.6.2.4]
* UCHL5 (121159920): ubiquitin carboxyl-terminal hydrolase L5 [K05610; EC 3.4.19.12]
* ACTG1 (121162629): (RefSeq) actin, cytoplasmic 2 [K05692]
* ACTB (121162794): (RefSeq) actin, cytoplasmic 1 isoform X1 [K05692]
* HDAC1 (121152200): histone deacetylase 1/2 [K06067; EC 3.5.1.98]
* HDAC2 (121156347): histone deacetylase 1/2 [K06067; EC 3.5.1.98]
* TRRAP (121156596): transformation/transcription domain-associated protein [K08874]
* YY1 (121152857): transcription factor YY [K09201]
* YY2 (121169703): transcription factor YY [K09201]
* RBBP4 (121152212): histone-binding protein RBBP4 [K10752]
* 121145897: histone H2A.V [K11251]
* 121147177: histone H2A.Z isoform X1 [K11251]
* 121147465: histone H2A.J [K11251]
* 121147675: histone H2A type 1-C [K11251]
* 121147676: histone H2A type 1-H-like [K11251]
* 121147677: histone H2A type 1-E [K11251]
* 121147678: histone H2A type 1 [K11251]
* 121147679: histone H2A type 1-E [K11251]
* 121147681: histone H2A type 1-B [K11251]
* 121147682: histone H2A type 1-D [K11251]
* 121147749: histone H2A type 1-A [K11251]
* 121150877: core histone macro-H2A.1 isoform X1 [K11251]
* 121152545: histone H2A-Bbd type 2/3 [K11251]
* 121152557: histone H2A-Bbd type 2/3-like [K11251]
* 121153498: core histone macro-H2A.2 [K11251]
* 121154178: histone H2AX [K11251]
* 121154290: histone H2A type 3 [K11251]
* 121155345: histone H2A.Z-like isoform X1 [K11251]
* 121159004: histone H2A type 1-H-like [K11251]
* 121159005: histone H2A type 1-H-like isoform X1 [K11251]
* 121159006: histone H2A type 1-H isoform X1 [K11251]
* 121159073: histone H2A type 1-H-like [K11251]
* 121159074: histone H2A type 1-H [K11251]
* 121159079: histone H2A type 1-H-like [K11251]
* 121167286: histone H2A type 1-D [K11251]
* 121167287: histone H2A type 1-E [K11251]
* 121167361: histone H2A type 1 [K11251]
* 121168305: histone H2A type 2-B [K11251]
* 121168306: histone H2A type 2-C isoform X1 [K11251]
* 121168393: histone H2A type 2-A isoform X1 [K11251]
* 121168628: histone H2A type 2-A isoform X1 [K11251]
* 121170648: histone H2A-Bbd type 1-like [K11251]
* 121171381: histone H2A-Bbd type 1-like [K11251]
* 121171388: histone H2A-Bbd type 1-like [K11251]
* KAT5 (121150035): histone acetyltransferase HTATIP [K11304; EC 2.3.1.48]
* EP400 (121160947): E1A-binding protein p400 [K11320; EC 5.6.2.-]
* 121156242: bromodomain-containing protein 8 [K11321]
* EPC2 (121150593): enhancer of polycomb-like protein [K11322]
* EPC1 (121161608): enhancer of polycomb-like protein [K11322]
* DMAP1 (121154727): DNA methyltransferase 1-associated protein 1 [K11324]
* ACTL6A (121171223): (RefSeq) actin-like protein 6A isoform X1 [K11340]
* MORF4L2 (121169177): mortality factor 4-like protein 2 [K11342]
* MBD2 (121159688): methyl-CpG-binding domain protein 2 [K11590]
* SMARCA4 (121160480): SWI/SNF-related matrix-associated actin-dependent regulator of chromatin subfamily A member 2/4 [K11647; EC 5.6.2.-]
* SMARCA2 (121162081): SWI/SNF-related matrix-associated actin-dependent regulator of chromatin subfamily A member 2/4 [K11647; EC 5.6.2.-]
* SMARCB1 (121171791): SWI/SNF-related matrix-associated actin-dependent regulator of chromatin subfamily B member 1 [K11648]
* SMARCC2 (121158765): SWI/SNF-related matrix-associated actin-dependent regulator of chromatin subfamily C [K11649]
* SMARCC1 (121165665): SWI/SNF-related matrix-associated actin-dependent regulator of chromatin subfamily C [K11649]
* SMARCD1 (121155508): SWI/SNF-related matrix-associated actin-dependent regulator of chromatin subfamily D [K11650]
* SMARCD2 (121162472): SWI/SNF-related matrix-associated actin-dependent regulator of chromatin subfamily D [K11650]
* SMARCD3 (121170819): SWI/SNF-related matrix-associated actin-dependent regulator of chromatin subfamily D [K11650]
* ACTL6B (121151959): actin-like protein 6B [K11652]
* ARID1B (121145999): AT-rich interactive domain-containing protein 1 [K11653]
* ARID1A (121156067): AT-rich interactive domain-containing protein 1 [K11653]
* SMARCA5 (121147576): SWI/SNF-related matrix-associated actin-dependent regulator of chromatin subfamily A member 5 [K11654; EC 5.6.2.-]
* BAZ1A (121149159): bromodomain adjacent to zinc finger domain protein 1A [K11655]
* RSF1 (121145405): remodeling and spacing factor 1 [K11657]
* RBBP7 (121167905): histone-binding protein RBBP7 [K11659]
* MTA1 (121152812): metastasis-associated protein MTA [K11660]
* MTA2 (121157627): metastasis-associated protein MTA [K11660]
* MTA3 (121164842): metastasis-associated protein MTA [K11660]
* SRCAP (121151534): helicase SRCAP/SWR1 [K11661; EC 5.6.2.-]
* ACTR6 (121159176): actin-related protein 6 [K11662]
* ZNHIT1 (121151463): zinc finger HIT domain-containing protein 1 [K11663]
* INO80 (121149376): chromatin-remodeling ATPase INO80 [K11665; EC 5.6.2.-]
* INO80D (121159425): INO80 complex subunit D [K11668]
* NFRKB (121164538): nuclear factor related to kappa-B-binding protein [K11671]
* ACTR8 (121165787): actin-related protein 8 [K11673]
* MCRS1 (121155418): microspherule protein 1 [K11674]
* SMARCA1 (121169032): SWI/SNF-related matrix-associated actin-dependent regulator of chromatin subfamily A member 1 [K11727; EC 5.6.2.-]
* PBRM1 (121165766): protein polybromo-1 [K11757]
* ARID2 (121155511): AT-rich interactive domain-containing protein 2 [K11765]
* DPF2 (121150146): zinc finger protein ubi-d4 [K13196]
* BAZ2A (121158622): bromodomain adjacent to zinc finger domain protein 2A [K15224]
* SS18 (121159631): protein SSXT [K15623]
* SS18L1 (121161634): protein SSXT [K15623]
* BRD9 (121154411): bromodomain-containing protein 9 [K22184]
* PHF10 (121145974): BRG1-associated factor 45A [K22197]
* GATAD2A (121160502): transcriptional repressor p66 [K23194]
* GATAD2B (121168791): transcriptional repressor p66 [K23194]
* BICRA (121154834): BRD4-interacting chromatin-remodeling complex-associated protein [K25612]
* 121152481: cat eye syndrome critical region protein 2 [K25830]
